A KEGG organism pathway
Organism: Francisella tularensis subsp. novicida U112 (Prokaryotes > Bacteria > other Gammaproteobacteria > Francisella)
Genes are placed on KEGG's reference pathway by orthology. The organism may not use every step.

Genes:
dnaQ (FTN_0968): DNA polymerase III, epsilon subunit [K02342; EC 2.7.7.7]
dnaE (FTN_0499): DNA polymerase III, alpha subunit [K02337; EC 2.7.7.7]
dnaX (FTN_0166): DNA polymerase III, gamma/tau subunits [K02343; EC 2.7.7.7]
holB (FTN_0551): DNA polymerase III, delta prime subunit [K02341; EC 2.7.7.7]
holA (FTN_0173): DNA polymerase III, delta subunit [K02340; EC 2.7.7.7]
holC (FTN_0213): DNA polymerase III, chi subunit [K02339; EC 2.7.7.7]
dnaN (FTN_0002): DNA polymerase III, beta subunit [K02338; EC 2.7.7.7]
dnaB (FTN_0948): replicative DNA helicase [K02314; EC 5.6.2.3]
dnaG (FTN_0914): DNA primase [K02316; EC 2.7.7.101]
ssb (FTN_0124): single-strand DNA binding protein [K03111]
rnhA (FTN_1089): ribonuclease H [K03469; EC 3.1.26.4]
rnhB (FTN_1293): ribonuclease HII [K03470; EC 3.1.26.4]
polA (FTN_1604): DNA polymerase I [K02335; EC 2.7.7.7]
ligA (FTN_1350): DNA ligase [K01972; EC 6.5.1.2]

The pathway described above: DNA replication - Francisella tularensis subsp. novicida U112
KEGG pathway ftn03030
Class: Genetic Information Processing > Replication and repair
